Glycerophospholipid metabolism in Rhodovulum kholense

Class: Membrane lipid metabolism. Proteins placed by automatic annotation (unreviewed entries).

Member: glycerol-3-phosphate dehydrogenase [NAD(P)(+)] (EC 1.1.1.94); glycerol-3-phosphate dehydrogenase (NAD(+)) (EC 1.1.1.8). Genes: gpsA (C8N38_10958, A0A8E2VIF5), gpsA (C8N38_104210, A0A8E3AS68)
  sn-glycerol 3-phosphate + NAD(+) = dihydroxyacetone phosphate + NADH + H(+) [RHEA:11092]
  sn-glycerol 3-phosphate + NADP(+) = dihydroxyacetone phosphate + NADPH + H(+) [RHEA:11096]
